One subsystem of 16bestgem Chordaria linearis, a genome-scale metabolic model of Chordaria linearis: 3 reactions and 25 genes.

1. ADP reductase
   ADP + a reduced thioredoxin -> dADP + an oxidized thioredoxin + H2O  (cytosol)
   Genes: (C_linearis_contig9_16748_1) or (C_linearis_contig26_6671_1) or (C_linearis_contig57_12672_1 and C_linearis_contig6_13161_1 and C_linearis_contig86_16233_1) or (C_linearis_contig13_2449_1 and C_linearis_contig39_9583_1) or (C_linearis_contig101_762_1 and C_linearis_contig101_763_1) or (C_linearis_contig86_16233_1) or (C_linearis_contig57_12672_1) or (C_linearis_contig39_9583_1) or (C_linearis_contig6_13161_1) or (C_linearis_contig48_11253_1) or (C_linearis_contig101_762_1) or (C_linearis_contig13_2449_1) or (C_linearis_contig57_12672_1 and C_linearis_contig86_16233_1)

2. nucleoside diphosphate kinase
   ATP + dADP -> ADP + dATP  (cytosol)
   Genes: (C_linearis_contig48_11241_1 and C_linearis_contig4_9945_1) or (C_linearis_contig10_466_1 and C_linearis_contig69_14227_1) or (C_linearis_contig69_14296_1) or (C_linearis_contig7_14344_1 and C_linearis_contig37_9355_1) or (C_linearis_contig16_3693_1) or (C_linearis_contig57_12672_1 and C_linearis_contig6_13161_1 and C_linearis_contig86_16233_1) or (C_linearis_contig37_9355_1) or (C_linearis_contig11_1338_1) or (C_linearis_contig69_14227_1) or (C_linearis_contig4_9928_1) or (C_linearis_contig24_6139_1) or (C_linearis_contig6_13161_1) or (C_linearis_contig57_12672_1) or (C_linearis_contig86_16233_1) or (C_linearis_contig10_466_1) or (C_linearis_contig7_14344_1) or (C_linearis_contig11_1340_1) or (C_linearis_contig48_11241_1) or (C_linearis_contig10_623_1) or (C_linearis_contig57_12672_1 and C_linearis_contig86_16233_1) or (C_linearis_contig4_9945_1) or (C_linearis_contig8_15579_1) or (C_linearis_contig7_14565_1)

3. RXN0-747
   ADP + a reduced NrdH glutaredoxin-like protein -> dADP + an oxidized NrdH glutaredoxin-like protein + H2O  (cytosol)
   Genes: (C_linearis_contig6_13161_1) or (C_linearis_contig39_9583_1) or (C_linearis_contig9_16748_1) or (C_linearis_contig57_12672_1 and C_linearis_contig86_16233_1)

Genes: C_linearis_contig9_16748_1, C_linearis_contig26_6671_1, C_linearis_contig57_12672_1, C_linearis_contig6_13161_1, C_linearis_contig86_16233_1, C_linearis_contig13_2449_1, C_linearis_contig39_9583_1, C_linearis_contig101_762_1, C_linearis_contig101_763_1, C_linearis_contig48_11253_1, C_linearis_contig48_11241_1, C_linearis_contig4_9945_1, C_linearis_contig10_466_1, C_linearis_contig69_14227_1, C_linearis_contig69_14296_1, C_linearis_contig7_14344_1, C_linearis_contig37_9355_1, C_linearis_contig16_3693_1, C_linearis_contig11_1338_1, C_linearis_contig4_9928_1, C_linearis_contig24_6139_1, C_linearis_contig11_1340_1, C_linearis_contig10_623_1, C_linearis_contig8_15579_1, C_linearis_contig7_14565_1

Subsystem: adenosine deoxyribonucleotides de novo biosynthesis II